Pathway: Fructose and mannose metabolism - Clostridium butyricum
KEGG pathway cbut00051
Organism: Clostridium butyricum (Prokaryotes > Bacteria > Clostridia > Clostridium)
Genes are placed on KEGG's reference pathway by orthology. The organism may not use every step.
Class: Metabolism > Carbohydrate metabolism

GDP-Man biosynthesis, Fru-6P => GDP-Man (module M01000, partly present)
1. D-Fructose 6-phosphate <=> D-Mannose 6-phosphate. D-Mannose 6-phosphate <=> D-Fructose 6-phosphate (R00772, EC 5.3.1.8). Catalysed by mannose-6-phosphate isomerase: ATN24_15285.
2. D-Mannose 6-phosphate <=> D-Mannose 1-phosphate. Reaction R01818. No gene is listed for this step.
3. D-Mannose 1-phosphate => GDP-mannose. GTP + D-Mannose 1-phosphate <=> Diphosphate + GDP-mannose (R00885, EC 2.7.7.13). Catalysed by mannose-1-phosphate guanylyltransferase: ATN24_03080, ATN24_16360, ATN24_12750.

Further reactions
* D-Fructose => D-Fructose 6-phosphate. ATP + D-Fructose <=> ADP + D-Fructose 6-phosphate (R00760, EC 2.7.1.4). Catalysed by fructokinase: ATN24_00805.
* D-Fructose 6-phosphate => D-Fructose 1,6-bisphosphate. ATP + D-Fructose 6-phosphate <=> ADP + D-Fructose 1,6-bisphosphate (R00756, EC 2.7.1.11). Catalysed by 6-phosphofructokinase 1: ATN24_00045, ATN24_16950; ATP-dependent phosphofructokinase / diphosphate-dependent phosphofructokinase: ATN24_04690, ATN24_06660.
* D-Fructose 1,6-bisphosphate => D-Fructose 6-phosphate. D-Fructose 1,6-bisphosphate + H2O <=> D-Fructose 6-phosphate + Orthophosphate (R00762, EC 3.1.3.11). Catalysed by fructose-1,6-bisphosphatase III: ATN24_15275.
* D-Fructose 6-phosphate <=> D-Fructose 1,6-bisphosphate. Diphosphate + D-Fructose 6-phosphate <=> Orthophosphate + D-Fructose 1,6-bisphosphate (R00764, EC 2.7.1.90). Catalysed by ATP-dependent phosphofructokinase / diphosphate-dependent phosphofructokinase: ATN24_04690, ATN24_06660.
* D-Fructose 1,6-bisphosphate <=> D-Glyceraldehyde 3-phosphate. D-Fructose 1,6-bisphosphate <=> Glycerone phosphate + D-Glyceraldehyde 3-phosphate (R01068, EC 4.1.2.13). Catalysed by fructose-bisphosphate aldolase, class II: ATN24_10070.
* D-Glyceraldehyde 3-phosphate <=> Glycerone phosphate (R01015, EC 5.3.1.1). Catalysed by triosephosphate isomerase (TIM): ATN24_04455.
* D-Fructose 1-phosphate <=> Glycerone phosphate + D-Glyceraldehyde (R02568, EC 4.1.2.13). Catalysed by fructose-bisphosphate aldolase, class II: ATN24_10070.
* D-Fructose 1-phosphate => D-Fructose 1,6-bisphosphate. ATP + D-Fructose 1-phosphate <=> ADP + D-Fructose 1,6-bisphosphate (R13203, EC 2.7.1.56). Catalysed by 1-phosphofructokinase: ATN24_11405.
* D-Fructose => D-Fructose 1-phosphate. Protein N(pi)-phospho-L-histidine + D-Fructose <=> Protein histidine + D-Fructose 1-phosphate (R03232, EC 2.7.1.202). Catalysed by fructose PTS system EIIBC or EIIC component: ATN24_11400.
* D-Mannose => D-Mannose 6-phosphate. Protein N(pi)-phospho-L-histidine + D-Mannose <=> Protein histidine + D-Mannose 6-phosphate (R02630, EC 2.7.1.191). Catalysed by mannose PTS system EIIAB component: ATN24_18280; mannose PTS system EIIC component: ATN24_20020, ATN24_18285; mannose PTS system EIID component: ATN24_18290.
* 1,4-beta-D-Mannan => D-Mannose. 1,4-beta-D-Mannan + (n-1) H2O <=> n D-Mannose (R01332, EC 3.2.1.78). Catalysed by mannan endo-1,4-beta-mannosidase: ATN24_06355, ATN24_14105.
* D-Allose 6-phosphate <=> D-Allulose 6-phosphate (R09030, EC 5.3.1.6). Catalysed by ribose 5-phosphate isomerase B: ATN24_03755.
